Pathway: Flagellar assembly - Aquincola tertiaricarbonis
KEGG pathway ater02040
Organism: Aquincola tertiaricarbonis (Prokaryotes > Bacteria > Betaproteobacteria > Aquincola)
Projected from a reference pathway through KEGG orthologs, so not all of it need apply to this organism.
Class: Cellular Processes > Cell motility

Genes:
- fliE (MW290_08675): flagellar hook-basal body complex protein FliE [K02408]
- MW290_10085: flagellar hook-basal body complex protein FliE [K02408]
- fliF (MW290_08670): flagellar M-ring protein FliF [K02409]
- fliF (MW290_10080): flagellar M-ring protein FliF [K02409]
- fliG (MW290_08665): flagellar motor switch protein FliG [K02410]
- MW290_10075: flagellar motor switch protein FliG [K02410]
- MW290_08660: flagellar assembly protein FliH [K02411]
- MW290_10070: flagellar assembly protein H [K02411]
- fliI (MW290_08655): flagellar protein export ATPase FliI [K02412; EC 7.4.2.8]
- fliI (MW290_10065): flagellar protein export ATPase FliI [K02412; EC 7.4.2.8]
- fliJ (MW290_08650): flagellar export protein FliJ [K02413]
- MW290_08645: flagellar hook-length control protein FliK [K02414]
- MW290_10040: flagellar hook-length control protein FliK [K02414]
- MW290_08640: flagellar basal body-associated FliL family protein [K02415]
- MW290_10035: flagellar basal body protein [K02415]
- fliM (MW290_08635): flagellar motor switch protein FliM [K02416]
- MW290_10090: FliM/FliN family flagellar motor C-terminal domain-containing protein [K02416]
- fliN (MW290_08630): flagellar motor switch protein FliN [K02417]
- MW290_10095: FliM/FliN family flagellar motor switch protein [K02417]
- MW290_00910: flagellar biosynthetic protein FliO [K02418]
- MW290_08625: flagellar biosynthetic protein FliO [K02418]
- fliP (MW290_08620): flagellar type III secretion system pore protein FliP [K02419]
- fliP (MW290_10100): flagellar type III secretion system pore protein FliP [K02419]
- fliQ (MW290_08615): flagellar biosynthesis protein FliQ [K02420]
- fliQ (MW290_10105): flagellar biosynthesis protein FliQ [K02420]
- fliR (MW290_08610): flagellar biosynthetic protein FliR [K02421]
- fliR (MW290_10110): flagellar biosynthetic protein FliR [K02421]
- flhA (MW290_05210): flagellar biosynthesis protein FlhA [K02400]
- MW290_10120: flagellar biosynthesis protein FlhA [K02400]
- flhB (MW290_05205): flagellar biosynthesis protein FlhB [K02401]
- MW290_10115: flagellar type III secretion system protein FlhB [K02401]
- flgA (MW290_10000): flagellar basal body P-ring formation chaperone FlgA [K02386]
- flgA (MW290_17985): flagellar basal body P-ring formation protein FlgA [K02386]
- flgB (MW290_09995): flagellar basal body rod protein FlgB [K02387]
- flgB (MW290_17990): flagellar basal body rod protein FlgB [K02387]
- flgC (MW290_09990): flagellar basal body rod protein FlgC [K02388]
- flgC (MW290_17995): flagellar basal body rod protein FlgC [K02388]
- MW290_09985: flagellar basal body rod modification protein [K02389]
- MW290_18000: flagellar hook assembly protein FlgD [K02389]
- MW290_09980: flagellar hook-basal body complex protein [K02390]
- flgE (MW290_18005): flagellar hook protein FlgE [K02390]
- MW290_09975: flagellar basal body rod protein FlgF [K02391]
- flgF (MW290_18010): flagellar basal-body rod protein FlgF [K02391]
- flgG (MW290_08745): flagellar basal-body rod protein FlgG [K02392]
- flgG (MW290_09970): flagellar basal-body rod protein FlgG [K02392]
- MW290_08750: flagellar basal body L-ring protein FlgH [K02393]
- flgH (MW290_09965): flagellar basal body L-ring protein FlgH [K02393]
- MW290_08755: flagellar basal body P-ring protein FlgI [K02394]
- MW290_09960: flagellar basal body P-ring protein FlgI [K02394]
- flgJ (MW290_08760): flagellar assembly peptidoglycan hydrolase FlgJ [K02395]
- flgJ (MW290_10005): flagellar assembly peptidoglycan hydrolase FlgJ [K02395]
- flgK (MW290_08765): flagellar hook-associated protein FlgK [K02396]
- flgK (MW290_09950): flagellar hook-associated protein FlgK [K02396]
- flgL (MW290_08770): flagellar hook-associated protein FlgL [K02397]
- flgL (MW290_09945): flagellar hook-associated protein FlgL [K02397]
- MW290_05370: flagellin [K02406]
- MW290_05375: flagellin [K02406]
- MW290_10310: Lateral flagellin [K02406]
- MW290_10410: Lateral flagellin [K02406]
- fliD (MW290_05380): flagellar filament capping protein FliD [K02407]
- fliD (MW290_10055): flagellar filament capping protein FliD [K02407]
- fliS (MW290_05385): flagellar export chaperone FliS [K02422]
- fliS (MW290_10050): flagellar export chaperone FliS [K02422]
- MW290_05390: flagellar protein FliT [K02423]
- motA (MW290_05175): flagellar motor stator protein MotA [K02556]
- motA (MW290_10025): flagellar motor stator protein MotA [K02556]
- motB (MW290_05180): flagellar motor protein MotB [K02557]
- MW290_10020: OmpA family protein [K02557]
- flgM (MW290_10015): flagellar biosynthesis anti-sigma factor FlgM [K02398]
- flgM (MW290_17980): flagellar biosynthesis anti-sigma factor FlgM [K02398]
- MW290_10010: flagellar protein FlgN [K02399]
- MW290_12495: transporter substrate-binding domain-containing protein [K02424]
- rpoD (MW290_24015): RNA polymerase sigma factor RpoD [K03086]
- flhD (MW290_05165): flagellar transcriptional regulator FlhD [K02403]
- flhD (MW290_05200): flagellar transcriptional regulator FlhD [K02403]
- flhD (MW290_12250): flagellar transcriptional regulator FlhD [K02403]
- flhC (MW290_05170): flagellar transcriptional regulator FlhC [K02402]
- rpoN (MW290_04605): RNA polymerase factor sigma-54 [K03092]
- rpoN (MW290_07745): RNA polymerase factor sigma-54 [K03092]
- rpoN (MW290_28305): RNA polymerase factor sigma-54 [K03092]
- MW290_31550: RNA polymerase factor sigma-54 [K03092]
- MW290_05225: RNA polymerase sigma factor FliA [K02405]
- fliA (MW290_10030): RNA polymerase sigma factor FliA [K02405]
- MW290_10665: sigma-70 family RNA polymerase sigma factor [K02405]
